# Histidine metabolism - Bradyrhizobium quebecense
KEGG pathway bqb00340
Organism: Bradyrhizobium quebecense (Prokaryotes > Bacteria > Alphaproteobacteria > Bradyrhizobium)
The steps and any description are KEGG's general ones. This genome's genes are matched to them by orthology.
Class: Metabolism > Amino acid metabolism

Histidine biosynthesis, PRPP => histidine (module M00026, complete in this genome)
(1) 5-Phospho-alpha-D-ribose 1-diphosphate <=> 1-(5-Phospho-D-ribosyl)-ATP. 1-(5-Phospho-D-ribosyl)-ATP + Diphosphate <=> ATP + 5-Phospho-alpha-D-ribose 1-diphosphate (R01071, EC 2.4.2.17). Catalysed by ATP phosphoribosyltransferase: hisG (J4P68_0012085); ATP phosphoribosyltransferase regulatory subunit: J4P68_0012080.
(2) 1-(5-Phospho-D-ribosyl)-ATP => Phosphoribosyl-AMP. 1-(5-Phospho-D-ribosyl)-ATP + H2O <=> Phosphoribosyl-AMP + Diphosphate (R04035, EC 3.6.1.31). Catalysed by phosphoribosyl-ATP pyrophosphohydrolase: J4P68_0019400, hisE (J4P68_0023880).
(3) Phosphoribosyl-AMP => 5-(5-Phospho-D-ribosylaminoformimino)-1-(5-phosphoribosyl)-imidazole-4-carboxamide. Phosphoribosyl-AMP + H2O <=> 5-(5-Phospho-D-ribosylaminoformimino)-1-(5-phosphoribosyl)-imidazole-4-carboxamide (R04037, EC 3.5.4.19). Catalysed by phosphoribosyl-AMP cyclohydrolase: hisI (J4P68_0004265).
(4) 5-(5-Phospho-D-ribosylaminoformimino)-1-(5-phosphoribosyl)-imidazole-4-carboxamide <=> N-(5'-Phospho-D-1'-ribulosylformimino)-5-amino-1-(5''-phospho-D-ribosyl)-4-imidazolecarboxamide (R04640, EC 5.3.1.16). Catalysed by phosphoribosylformimino-5-aminoimidazole carboxamide ribotide isomerase: hisA (J4P68_0019390).
(5) N-(5'-Phospho-D-1'-ribulosylformimino)-5-amino-1-(5''-phospho-D-ribosyl)-4-imidazolecarboxamide => D-erythro-1-(Imidazol-4-yl)glycerol 3-phosphate. N-(5'-Phospho-D-1'-ribulosylformimino)-5-amino-1-(5''-phospho-D-ribosyl)-4-imidazolecarboxamide + L-Glutamine <=> D-erythro-1-(Imidazol-4-yl)glycerol 3-phosphate + 1-(5'-Phosphoribosyl)-5-amino-4-imidazolecarboxamide + L-Glutamate (R04558, EC 4.3.2.10). Catalysed by imidazole glycerol-phosphate synthase subunit HisF: hisF (J4P68_0019395); imidazole glycerol-phosphate synthase subunit HisH: hisH (J4P68_0019385).
(6) D-erythro-1-(Imidazol-4-yl)glycerol 3-phosphate => 3-(Imidazol-4-yl)-2-oxopropyl phosphate. D-erythro-1-(Imidazol-4-yl)glycerol 3-phosphate <=> 3-(Imidazol-4-yl)-2-oxopropyl phosphate + H2O (R03457, EC 4.2.1.19). Catalysed by imidazoleglycerol-phosphate dehydratase: hisB (J4P68_0019375).
(7) 3-(Imidazol-4-yl)-2-oxopropyl phosphate <=> L-Histidinol phosphate. L-Histidinol phosphate + 2-Oxoglutarate <=> 3-(Imidazol-4-yl)-2-oxopropyl phosphate + L-Glutamate (R03243, EC 2.6.1.9). Catalysed by histidinol-phosphate aminotransferase: hisC (J4P68_0010445), hisC (J4P68_0014650).
(8) L-Histidinol phosphate => L-Histidinol. L-Histidinol phosphate + H2O <=> L-Histidinol + Orthophosphate (R03013, EC 3.1.3.15). Catalysed by histidinol-phosphatase: hisN (J4P68_0012915), hisN (J4P68_0035085).
(9) L-Histidinol => L-Histidinal. L-Histidinol + NAD+ <=> L-Histidinal + NADH + H+ (R03012, EC 1.1.1.23). Catalysed by histidinol dehydrogenase: hisD (J4P68_0015400).
(10) L-Histidinal => L-Histidine. L-Histidinal + H2O + NAD+ <=> L-Histidine + NADH + H+ (R01163, EC 1.1.1.23). Catalysed by histidinol dehydrogenase: hisD.

Histidine degradation, histidine => N-formiminoglutamate => glutamate (module M00045, partly present)
(1) L-Histidine => Urocanate. L-Histidine <=> Urocanate + Ammonia (R01168, EC 4.3.1.3). Catalysed by histidine ammonia-lyase: hutH (J4P68_0033790).
(2) Urocanate => 4-Imidazolone-5-propanoate. 4-Imidazolone-5-propanoate <=> Urocanate + H2O (R02914, EC 4.2.1.49). Catalysed by urocanate hydratase: J4P68_0033795.
(3) 4-Imidazolone-5-propanoate => N-Formimino-L-glutamate. 4-Imidazolone-5-propanoate + H2O <=> N-Formimino-L-glutamate (R02288, EC 3.5.2.7). Catalysed by imidazolonepropionase: hutI (J4P68_0033785).
(4) N-Formimino-L-glutamate => N-Formyl-L-glutamate. N-Formimino-L-glutamate + H2O <=> N-Formyl-L-glutamate + Ammonia (R02286, EC 3.5.3.13). Catalysed by formimidoylglutamate deiminase: J4P68_0033780.
(5) N-Formyl-L-glutamate => L-Glutamate. Reaction R00525. No gene is listed for this step.

Further reactions
- L-Glutamate + L-Cysteine => gamma-L-Glutamyl-L-cysteine. ATP + L-Glutamate + L-Cysteine <=> ADP + Orthophosphate + gamma-L-Glutamyl-L-cysteine (R00894, EC 6.3.2.2). Catalysed by glutamate---cysteine ligase: J4P68_0023005.
- L-Histidine => Hercynine. L-Histidine + 3 S-Adenosyl-L-methionine + H+ <=> Hercynine + 3 S-Adenosyl-L-homocysteine (R01169, EC 2.1.1.44). Catalysed by L-histidine Nalpha-methyltransferase: egtD (J4P68_0005325).
- Imidazole-4-acetaldehyde => Imidazole-4-acetate. Imidazole-4-acetaldehyde + NAD+ + H2O <=> Imidazole-4-acetate + NADH + H+ (R04065, EC 1.2.1.3). Catalysed by aldehyde dehydrogenase (NAD+): J4P68_0012550, J4P68_0029545, J4P68_0031180, J4P68_0031285.
- N-Methylhistamine => Methylimidazole acetaldehyde. N-Methylhistamine + H2O + Oxygen <=> Methylimidazole acetaldehyde + Ammonia + Hydrogen peroxide (R04674, EC 1.4.3.4). Catalysed by monoamine oxidase: J4P68_0018760, J4P68_0029840.

Modules complete in this genome
- Histidine biosynthesis, PRPP => histidine (M00026)
